A KEGG organism pathway
Organism: Thermoflavifilum sp. (Prokaryotes > Bacteria > Bacteroidota > Thermoflavifilum)
Projected from a reference pathway through KEGG orthologs, so not all of it need apply to this organism.

Reaction sequence 1
1) Phosphatidate => CDP-diacylglycerol. CTP + Phosphatidate <=> Diphosphate + CDP-diacylglycerol (R01799, EC 2.7.7.41). Catalysed by phosphatidate cytidylyltransferase: IMW88_05485.
2) CDP-diacylglycerol => Phosphatidylserine. CDP-diacylglycerol + L-Serine <=> CMP + Phosphatidylserine (R01800, EC 2.7.8.8). Catalysed by CDP-diacylglycerol---serine O-phosphatidyltransferase: IMW88_01010.
3) Phosphatidylserine => Phosphatidylethanolamine. Phosphatidylserine <=> Phosphatidylethanolamine + CO2 (R02055, EC 4.1.1.65). Catalysed by phosphatidylserine decarboxylase: IMW88_05490.

Further reactions
1,2-Diacyl-sn-glycerol => Phosphatidate. ATP + 1,2-Diacyl-sn-glycerol <=> ADP + Phosphatidate (R02240, EC 2.7.1.107). Catalysed by diacylglycerol kinase (ATP): IMW88_05350.
sn-Glycero-3-phosphocholine => sn-Glycerol 3-phosphate + Choline. sn-Glycero-3-phosphocholine + H2O <=> Choline + sn-Glycerol 3-phosphate (R01030, EC 3.1.4.46). Catalysed by glycerophosphoryl diester phosphodiesterase: IMW88_09155.
sn-Glycerol 3-phosphate <=> Glycerone phosphate. sn-Glycerol 3-phosphate + NAD+ <=> Glycerone phosphate + NADH + H+ (R00842, EC 1.1.1.94). Catalysed by glycerol-3-phosphate dehydrogenase (NAD(P)+): IMW88_03680.
1-Acyl-sn-glycerol 3-phosphate => Phosphatidate. Phosphatidate + CoA <=> 1-Acyl-sn-glycerol 3-phosphate + Acyl-CoA (R02241, EC 2.3.1.51). Catalysed by 1-acyl-sn-glycerol-3-phosphate acyltransferase: IMW88_00685.
sn-Glycerol 3-phosphate <=> Glycerone phosphate. sn-Glycerol 3-phosphate + NADP+ <=> Glycerone phosphate + NADPH + H+ (R00844, EC 1.1.1.94). Catalysed by glycerol-3-phosphate dehydrogenase (NAD(P)+): IMW88_03680.
sn-Glycerol 3-phosphate <=> Glycerone phosphate. sn-Glycerol 3-phosphate + FAD <=> Glycerone phosphate + FADH2 (R00848, EC 1.1.5.3). Catalysed by glycerol-3-phosphate dehydrogenase: IMW88_09145.
sn-Glycerol 3-phosphate => 1-Acyl-sn-glycerol 3-phosphate. Acyl phosphate + sn-Glycerol 3-phosphate <=> 1-Acyl-sn-glycerol 3-phosphate + Orthophosphate (R12241, EC 2.3.1.275). Catalysed by acyl phosphate:glycerol-3-phosphate acyltransferase: plsY (IMW88_01340).
sn-Glycero-3-phosphoethanolamine => Ethanolamine + sn-Glycerol 3-phosphate. sn-Glycero-3-phosphoethanolamine + H2O <=> Ethanolamine + sn-Glycerol 3-phosphate (R01470, EC 3.1.4.46). Catalysed by glycerophosphoryl diester phosphodiesterase: IMW88_09155.

The pathway described above: Glycerophospholipid metabolism - Thermoflavifilum sp.
KEGG pathway theo00564
Class: Metabolism > Lipid metabolism

Modules complete in this genome
Phosphatidylethanolamine (PE) biosynthesis, PA => PS => PE (M00093)
